AGORA2 Parabacteroides distasonis ERR2230165: Vitamin B2 metabolism
Organism: Parabacteroides distasonis ERR2230165
12 reactions and 11 genes.
Reactions are grouped by the subsystem they have in other AGORA2 strains.

reaction | equation | compartment | EC | gene rule | PMID
DB4PS: 3,4-Dihydroxy-2-butanone-4-phosphate synthase | D-ribulose 5-phosphate(2-) -> 3,4-dihydroxy-2-butanone 4-phosphate + Formate + H+ | cytoplasm | 4.1.99.12 | ERR2230165.contigs.RAST.CDS.4536 and ERR2230165.contigs.RAST.CDS.4536 | -
RBFSa: riboflavin synthase | 4-(1-D-Ribitylamino)-5-aminouracil + 3,4-dihydroxy-2-butanone 4-phosphate -> 6,7-Dimethyl-8-(1-D-ribityl)lumazine + 2 H2O + phosphate | cytoplasm | 2.5.1.9 | ERR2230165.contigs.RAST.CDS.3583 | -
RBFSb: riboflavin synthase | 2 6,7-Dimethyl-8-(1-D-ribityl)lumazine -> 4-(1-D-Ribitylamino)-5-aminouracil + Riboflavin | cytoplasm | 2.5.1.9 | ERR2230165.contigs.RAST.CDS.4717 | -
RBFK: Riboflavin Kinase | ATP + Riboflavin -> ADP + FMN + H+ | cytoplasm | 2.7.1.26 | ERR2230165.contigs.RAST.CDS.3209 and ERR2230165.contigs.RAST.CDS.3209 | -
FMNAT: FMN Adenylyltransferase | ATP + FMN + H+ -> FAD + Diphosphate | cytoplasm | 2.7.7.2 | ERR2230165.contigs.RAST.CDS.3209 and ERR2230165.contigs.RAST.CDS.3209 | -
FERO: Ferroxidase | 4 Fe2+ + 4 H+ + O2 -> 4 Fe3+ + 2 H2O | cytoplasm | 1.16.3.1 | ERR2230165.contigs.RAST.CDS.4152 or ERR2230165.contigs.RAST.CDS.4149 | -
GTPCII: GTP cyclohydrolase II | GTP + 3 H2O -> 2,5-Diamino-6-hydroxy-4-(5-phosphoribosylamino)-pyrimidine + Formate + 2 H+ + Diphosphate | cytoplasm | 3.5.4.25 | ERR2230165.contigs.RAST.CDS.4536 | -
DHPPDA: diaminohydroxyphosphoribosylaminopyrimidine deaminase | 2,5-Diamino-6-hydroxy-4-(5-phosphoribosylamino)-pyrimidine + H2O + H+ -> 5-Amino-6-(5-phosphoribosylamino)uracil + Ammonium | cytoplasm | 3.5.4.26 | ERR2230165.contigs.RAST.CDS.3441 and ERR2230165.contigs.RAST.CDS.3441 | -
APRAUR: 5-amino-6-(5-phosphoribosylamino)uracil reductase | 5-Amino-6-(5-phosphoribosylamino)uracil + H+ + NADPH -> 5-Amino-6-(5-phosphoribitylamino)uracil + NADP+ | cytoplasm | 1.1.1.193 | ERR2230165.contigs.RAST.CDS.3441 | -
PMDPHT: pyrimidine phosphatase | 5-Amino-6-(5-phosphoribitylamino)uracil + H2O -> 4-(1-D-Ribitylamino)-5-aminouracil + phosphate | cytoplasm | 3.1.3.- | - | -
GTPDPK: GTP diphosphokinase | ATP + GTP -> AMP + Guanosine 3-diphosphate 5-triphosphate + H+ | cytoplasm | 2.7.6.5 | ERR2230165.contigs.RAST.CDS.3781 or ERR2230165.contigs.RAST.CDS.3716 | -
NTD5_a: 5-Nucleotidase (dTMP) | H2O + NMN -> phosphate + N-Ribosylnicotinamide | cytoplasm | 3.1.3.35, 3.1.3.5, 3.1.3.89 | ERR2230165.contigs.RAST.CDS.22 or ERR2230165.contigs.RAST.CDS.945 | -